L-lysine biosynthesis via AAA pathway in Lentibacter algarum

Class: Amino-acid biosynthesis. Proteins placed by automatic annotation (unreviewed entries).

Sub-pathway: L-lysine from L-alpha-aminoadipate (fungal route)
Step 3 of 3: saccharopine dehydrogenase (NAD(+), L-lysine-forming) (EC 1.5.1.7). Genes: SAMN05444486_103219 (A0A1H3LWM1)
  L-saccharopine + NAD(+) + H2O = L-lysine + 2-oxoglutarate + NADH + H(+) [RHEA:12440]
